# DNA damage response > base excision repair (BER) > oxoguanine DNA glycosylase (OGG1)

Organism: Trifolium pratense
Source: MapMan bin assignment (PLAZA 5.0)

Genes assigned to this bin (1):
- TPR.G13458

Identifier: 14.5.2
Parent bin: DNA damage response > base excision repair (BER)
